16bestgem Ectocarpus crouaniorum 2c MALE: anandamide biosynthesis II
Organism: Ectocarpus crouaniorum
4 reactions and 14 genes.

- a 1-arachidonoyl-2-acyl-sn-glycerol 3-phosphate + H2O => a 1-arachidonoyl-2-acyl-sn-glycerol + phosphate in the cytosol. RXN-20514, encoded by (E_crouaniorum_2c_M_contig5_14264_1) or (E_crouaniorum_2c_M_contig1_885_1 and E_crouaniorum_2c_M_contig6_15303_1) or (E_crouaniorum_2c_M_contig1_316_1) or (E_crouaniorum_2c_M_contig1_885_1) or (E_crouaniorum_2c_M_contig6_15303_1) or (E_crouaniorum_2c_M_contig27_8068_1) or (E_crouaniorum_2c_M_contig16_3398_1) or (E_crouaniorum_2c_M_contig6_15395_1).
- a 1-arachidonoyl-2-acyl-sn-glycerol + CDP-choline => a 1-arachidonoyl-2-acyl-sn-glycero-3-phosphocholine + CMP + H+ in the cytosol. diacylglycerol cholinephosphotransferase, encoded by (E_crouaniorum_2c_M_contig56_14994_1) or (E_crouaniorum_2c_M_contig9_17375_1) or (E_crouaniorum_2c_M_contig25_7614_1) or (E_crouaniorum_2c_M_contig18_4207_1).
- H2O + a 2-lyso-(N-arachidonoyl)ethanolamine plasmalogen => a 1-O-(alk-1-enyl)-sn-3-phosphoglycerol + anandamide + H+ in the cytosol. RXN-20551, encoded by E_crouaniorum_2c_M_contig6_15343_1.
- an N-(arachidonoyl)ethanolamine plasmalogen + H2O => a 2-acyl-1-Z-alk-1-enyl-sn-glycerol 3-phosphoate + anandamide + H+ in the cytosol. RXN-20553, encoded by E_crouaniorum_2c_M_contig5_14065_1 and E_crouaniorum_2c_M_contig3_9055_1.

Genes: E_crouaniorum_2c_M_contig56_14994_1, E_crouaniorum_2c_M_contig9_17375_1, E_crouaniorum_2c_M_contig25_7614_1, E_crouaniorum_2c_M_contig18_4207_1, E_crouaniorum_2c_M_contig5_14264_1, E_crouaniorum_2c_M_contig1_885_1, E_crouaniorum_2c_M_contig6_15303_1, E_crouaniorum_2c_M_contig1_316_1, E_crouaniorum_2c_M_contig27_8068_1, E_crouaniorum_2c_M_contig16_3398_1, E_crouaniorum_2c_M_contig6_15395_1, E_crouaniorum_2c_M_contig6_15343_1, E_crouaniorum_2c_M_contig5_14065_1, E_crouaniorum_2c_M_contig3_9055_1